Organism: Arthrobacter psychrochitiniphilus. Proteins placed by automatic annotation (unreviewed entries).

Sub-pathway: L-histidine from 5-phospho-alpha-D-ribose 1-diphosphate
Step 1 of 9: ATP phosphoribosyltransferase (EC 2.4.2.17). Genes: hisG (CVS29_10010, A0A2V3DTF4)
  1-(5-phospho-beta-D-ribosyl)-ATP + diphosphate = 5-phospho-alpha-D-ribose 1-diphosphate + ATP [RHEA:18473]
Step 2 of 9: phosphoribosyl-ATP diphosphatase (EC 3.6.1.31). Genes: hisE (CVS29_10005, A0A2V3DRE1)
  1-(5-phospho-beta-D-ribosyl)-ATP + H2O = 1-(5-phospho-beta-D-ribosyl)-5'-AMP + diphosphate + H(+) [RHEA:22828]
Step 3 of 9: phosphoribosyl-AMP cyclohydrolase (EC 3.5.4.19); phosphoribosyl-ATP diphosphatase (EC 3.6.1.31). Genes: hisI (CVS29_10025, A0A2V3DSD2)
  1-(5-phospho-beta-D-ribosyl)-5'-AMP + H2O = 1-(5-phospho-beta-D-ribosyl)-5-[(5-phospho-beta-D-ribosylamino)methylideneamino]imidazole-4-carboxamide [RHEA:20049]
  1-(5-phospho-beta-D-ribosyl)-ATP + H2O = 1-(5-phospho-beta-D-ribosyl)-5'-AMP + diphosphate + H(+) [RHEA:22828]
Step 4 of 9: 1-(5-phosphoribosyl)-5-[(5-phosphoribosylamino)methylideneamino]imidazole-4-carboxamide isomerase (EC 5.3.1.16). Genes: hisA (CVS29_00195, A0A2V3DW06)
  1-(5-phospho-beta-D-ribosyl)-5-[(5-phospho-beta-D-ribosylamino)methylideneamino]imidazole-4-carboxamide = 5-[(5-phospho-1-deoxy-D-ribulos-1-ylimino)methylamino]-1-(5-phospho-beta-D-ribosyl)imidazole-4-carboxamide [RHEA:15469]
Step 5 of 9: imidazole glycerol-phosphate synthase (EC 4.3.2.10). Genes: hisF (CVS29_10015, A0A2V3DRZ7)
  5-[(5-phospho-1-deoxy-D-ribulos-1-ylimino)methylamino]-1-(5-phospho-beta-D-ribosyl)imidazole-4-carboxamide + L-glutamine = D-erythro-1-(imidazol-4-yl)glycerol 3-phosphate + 5-amino-1-(5-phospho-beta-D-ribosyl)imidazole-4-carboxamide + L-glutamate + H(+) [RHEA:24793]
Step 5 of 9: imidazole glycerol-phosphate synthase (EC 4.3.2.10); glutaminase (EC 3.5.1.2). Genes: hisH (CVS29_00200, A0A2V3DUJ3)
  5-[(5-phospho-1-deoxy-D-ribulos-1-ylimino)methylamino]-1-(5-phospho-beta-D-ribosyl)imidazole-4-carboxamide + L-glutamine = D-erythro-1-(imidazol-4-yl)glycerol 3-phosphate + 5-amino-1-(5-phospho-beta-D-ribosyl)imidazole-4-carboxamide + L-glutamate + H(+) [RHEA:24793]
  L-glutamine + H2O = L-glutamate + NH4(+) [RHEA:15889]
Step 6 of 9: imidazoleglycerol-phosphate dehydratase (EC 4.2.1.19). Genes: hisB (CVS29_00205, A0A2V3DVG1)
  D-erythro-1-(imidazol-4-yl)glycerol 3-phosphate = 3-(imidazol-4-yl)-2-oxopropyl phosphate + H2O [RHEA:11040]
Step 7 of 9: histidinol-phosphate transaminase (EC 2.6.1.9). Genes: hisC (CVS29_00210, A0A2V3DUK5), hisC (CVS29_05330, A0A2V3DWK1)
  L-histidinol phosphate + 2-oxoglutarate = 3-(imidazol-4-yl)-2-oxopropyl phosphate + L-glutamate [RHEA:23744]
Step 8 of 9: histidinol-phosphatase (EC 3.1.3.15). Genes: hisN (CVS29_12050, A0A2V3DPN6)
  L-histidinol phosphate + H2O = L-histidinol + phosphate [RHEA:14465]
Step 9 of 9: histidinol dehydrogenase (EC 1.1.1.23). Genes: hisD (CVS29_09280, A0A2V3DTG1)
  L-histidinol + 2 NAD(+) + H2O = L-histidine + 2 NADH + 3 H(+) [RHEA:20641]

Pathway: L-histidine biosynthesis (amino-acid biosynthesis) in Arthrobacter psychrochitiniphilus.
